# Protein modification > phosphorylation > TKL protein kinase superfamily > protein kinase (LRR-XV)

Organism: Selaginella moellendorffii
Source: MapMan bin assignment (PLAZA 5.0)

Genes assigned to this bin (1):
- SMO196G0189

Identifier: 18.4.1.15
Parent bin: Protein modification > phosphorylation > TKL protein kinase superfamily
